Wybutosine-tRNA(Phe) biosynthesis in Hibiscus syriacus

Class: tRNA modification. Proteins placed by automatic annotation (unreviewed entries).

Member: tRNA 4-demethylwyosine synthase (AdoMet-dependent) (EC 4.1.3.44). Genes: F3Y22_tig00117011pilonHSYRG00022 (A0A6A2WCQ3)
  N(1)-methylguanosine(37) in tRNA(Phe) + pyruvate + S-adenosyl-L-methionine = 4-demethylwyosine(37) in tRNA(Phe) + 5'-deoxyadenosine + L-methionine + CO2 + H2O [RHEA:36347]
Member: tRNA(Phe) 7-[(3-amino-3-carboxypropyl)-4-demethylwyosine(37)-N(4)]-methyltransferase (EC 2.1.1.282); tRNA(Phe) (4-demethylwyosine(37)-C(7)) aminocarboxypropyltransferase (EC 2.5.1.114). Genes: F3Y22_tig00116962pilonHSYRG01033 (A0A6A2WKE5)
  4-demethyl-7-[(3S)-3-amino-3-carboxypropyl]wyosine(37) in tRNA(Phe) + S-adenosyl-L-methionine = 7-[(3S)-3-amino-3-carboxypropyl]wyosine(37) in tRNA(Phe) + S-adenosyl-L-homocysteine + H(+) [RHEA:36635]
  4-demethylwyosine(37) in tRNA(Phe) + S-adenosyl-L-methionine = 4-demethyl-7-[(3S)-3-amino-3-carboxypropyl]wyosine(37) in tRNA(Phe) + S-methyl-5'-thioadenosine + H(+) [RHEA:36355]
